Sucrose metabolism in Pseudomonas syringae pv. tomato str. DC3000

Class: Glycan biosynthesis. Proteins placed by automatic annotation (unreviewed entries).

Other members. Genes: PSPTO_0885 (Q888X9)
